Organism: Amborella trichopoda
Source: AmborellaCyc enzyme list, placed on PMN pathways by enzyme name (computationally predicted pathway/genome database)

Reaction steps:
1. cyanidin 3,7-di-O-β-D-glucoside + 1-O-4-hydroxybenzoyl-β-D-glucose => cyanidin 3-O-glucoside-7-O-(6-O-(p-hydroxybenzoyl)-glucoside) + D-glucopyranose (EC 2.3.1.-)
   enzyme: cyanidin 3,7-diglucoside acyltransferase, encoded by V1.0_SCAFFOLD00089.79, V1.0_SCAFFOLD00089.80, V1.0_SCAFFOLD00037.137
2. cyanidin 3-O-glucoside-7-O-(6-O-(p-hydroxybenzoyl)-glucoside) + 1-O-4-hydroxybenzoyl-β-D-glucose => cyanidin 3-O-glucoside-7-O-(6-O-(4-O-(glucosyl)-oxybenzoyl)-glucoside) + 4-hydroxybenzoate + H+ (EC 2.4.1.-)
   no enzyme is linked to this step in the database
3. cyanidin 3-O-glucoside-7-O-(6-O-(4-O-(glucosyl)-oxybenzoyl)-glucoside) + 1-O-4-hydroxybenzoyl-β-D-glucose => cyanidin 3-O-glucoside-7-O-(6-O-(4-O-(6-O-(p-hydroxybenzoyl)-glucosyl)-oxybenzoyl)-glucoside) + D-glucopyranose (EC 2.3.1.-)
   enzyme: cyanidin 3-O-glucoside-7-O-(6-O-(4-O-(glucosyl)-oxybenzoyl)-glucoside) acyltransferase, encoded by V1.0_SCAFFOLD00089.79, V1.0_SCAFFOLD00089.80, V1.0_SCAFFOLD00037.137

Genes (3): V1.0_SCAFFOLD00089.79, V1.0_SCAFFOLD00089.80, V1.0_SCAFFOLD00037.137

Pathway name: cyanidin 3,7-diglucoside polyacylation biosynthesis

Identifier: PWY-7464
Pathway class: Anthocyanin Biosynthesis
Linked pathways: cyanidin 3,7-di-O-β-D-glucoside -> cyanidin diglucoside biosynthesis (acyl-glucose dependent)
Expected taxonomic range: Magnoliopsida
Expected taxonomic range: Magnoliopsida
References: PMID 19554240, 7763601, 20971893, 22673029, 24179131

Summary (from the reference record of this pathway):
The occurrence of 7-polyacylated anthocyanins as the main pigments inducing blue color(s) in flowers has been reported from various plant families [PMID 19554240]. Many of them are delphinidin derivatives which have been found in the Campanulaceae family, for instance violdelphin (see violdelphin biosynthesis) [PMID 7763601]. The formation of this pigment, i.e. violdelphin is different from the anthocyanin 3,5-glucoside derivatives, for instance found in the Gentianaceae family (see gentiodelphin biosynthesis) where gentiodelphin fulfills the same function as violdelphin in conferring blue flower colors to this species. The formation of 7-polyacylated cyanidins (this pathway) has its beginning with cyanidin 3,7-di-O-β-D-glucoside which has been formed as a crucial compound before [PMID 20971893, 22673029] (see cyanidin diglucoside biosynthesis (acyl-glucose dependent)). The progression of the cyanidin 3,7-diglucoside polyacylation biosynthesis has been elucidated by enzymes isolated from sepals of Delphinium grandiflorum assayed with cyanidin 3,7-diglucoside derivative intermediates deduced from the delphinidin 3-rutinoside 7-diglucosides of the violdelphin biosynthesis. The noteworthiness of this pathway is the utilization of one acyl-glucose donor, i.e. 1-O-4-hydroxybenzoyl-β-D-glucose by both glucosyltransferases and acetyltransferases which further furnish the cyanidin 7-O-side chain. The donor provides both glucosyl- and p-hydroxybenzoyl groups and in doing so serves as a zwitter donor in the cyanidin 3,7-diglucoside polyacylation biosynthesis [PMID 24179131]. The two acylation steps in the pathway, i.e. the conversion of cyanidin 3,7-di-O-β-D-glucoside to cyanidin 3-O-glucoside-7-O-(6-O-(p-hydroxybenzoyl)-glucoside) and cyanidin 3-O-glucoside-7-O-(6-O-(4-O-(glucosyl)-oxybenzoyl)-glucoside) to cyanidin 3-O-glucoside-7-O-(6-O-(4-O-(6-O-(p-hydroxybenzoyl)-glucosyl)-oxybenzoyl)-glucoside) have been demonstrated in crude extracts from sepals of Delphinium grandiflorum. Although the cDNA (SCPL2) for the acyl-glucose dependent anthocyanin glucoside(s) acyltransferase was obtained the expression in an recombinant organism failed but its molecular function could be confirmed in vivo in white Delphinium varieties where the gene was absent [PMID 24179131]. Two cDNA's encoding for the acyl-glucose dependent anthocyanin 7-O-(6-O-(p-hydroxybenzoyl)-glucoside) glucosyltransferase catalyzing the conversion of cyanidin 3-O-glucoside-7-O-(6-O-(p-hydroxybenzoyl)-glucoside) to cyanidin 3-O-glucoside-7-O-(6-O-(4-O-(glucosyl)-oxybenzoyl)-glucoside) were also isolated, expressed in E. coli and biochemically identified. Both, glucosyltransferase and acyltransferase were localized to the vacuole which coincides with the localization of violdelphin [PMID 24179131] and the occurrence of other enzymes of the pathway [PMID 20971893, 22673029].
